Organism: Penicillium freii. Proteins placed by automatic annotation (unreviewed entries).

Other members. Genes: ACN42_g9794 (A0A101MBA9), ACN42_g9539 (A0A101MBR7), ACN42_g4732 (A0A101MKW0), ACN42_g4572 (A0A101ML34), ACN42_g4161 (A0A117NPU2)

Pathway: cellulose degradation (glycan metabolism) in Penicillium freii.
